Valine, leucine and isoleucine degradation in Pseudarthrobacter chlorophenolicus A6
Subsystem of EMBL GEMs Pseudarthrobacter chlorophenolicus A6, a genome-scale metabolic model of Pseudarthrobacter chlorophenolicus A6. It holds 4 reactions and 3 genes.
The model file names no subsystems; reactions are grouped by the subsystem or pathway that their identifiers have in BiGG, VMH, KEGG or MetaCyc, so a group may be only a fragment of its pathway.

reaction | equation | compartment | EC | gene rule | PMID
3-hydroxyacyl-CoA dehydratase (3-hydroxyisobutyryl-CoA) (mitochondria) | H2O + 2-Methylprop-2-enoyl-CoA -> (S)-3-Hydroxyisobutyryl-CoA | cytosol | 4.2.1.17 | - | -
2 Methylprop 2 enoyl CoA  2 Methylbut 2 enoyl CoA | H2O + Trans-2-Methylbut-2-enoyl-CoA <-> (S)-3-Hydroxy-2-methylbutyryl-CoA | cytosol | 4.2.1.17 | WP_015938116.1 or WP_015938219.1 | -
3 hydroxyacyl CoA dehydrogenase  2 Methylacetoacetyl CoA | NAD+ + (S)-3-Hydroxy-2-methylbutyryl-CoA <-> H+ + NADH + 2-Methyl-3-acetoacetyl-CoA | cytosol | 1.1.1.35 | - | -
2-Methylacetyl-CoA thiolase | CoA + 2-Methyl-3-acetoacetyl-CoA -> Acetyl-CoA + Propanoyl-CoA | cytosol | 2.3.1.9 | WP_015936855.1 | -